A KEGG organism pathway
Organism: Trichinella spiralis (Eukaryotes > Animals > other Ecdysozoa > Nematodes)
Derived from the reference map by orthology, which does not show that the pathway is active here.

[Reaction sequence 1]
1) D-Fructose 6-phosphate => D-Glucosamine 6-phosphate. L-Glutamine + D-Fructose 6-phosphate <=> L-Glutamate + D-Glucosamine 6-phosphate (R00768, EC 2.6.1.16). Catalysed by glutamine---fructose-6-phosphate transaminase (isomerizing): Tsp_02495.
2) D-Glucosamine 6-phosphate => N-Acetyl-D-glucosamine 6-phosphate. Acetyl-CoA + D-Glucosamine 6-phosphate <=> CoA + N-Acetyl-D-glucosamine 6-phosphate (R02058, EC 2.3.1.4). Catalysed by glucosamine-phosphate N-acetyltransferase: Tsp_07744.
3) N-Acetyl-D-glucosamine 6-phosphate <=> N-Acetyl-alpha-D-glucosamine 1-phosphate (R08193, EC 5.4.2.3). Catalysed by phosphoacetylglucosamine mutase: Tsp_06157.
4) N-Acetyl-alpha-D-glucosamine 1-phosphate => UDP-N-acetyl-alpha-D-glucosamine. UTP + N-Acetyl-alpha-D-glucosamine 1-phosphate <=> Diphosphate + UDP-N-acetyl-alpha-D-glucosamine (R00416, EC 2.7.7.23). Catalysed by UDP-N-acetylglucosamine/UDP-N-acetylgalactosamine diphosphorylase: Tsp_05595.

[Reaction sequence 2]
1) D-Mannose => D-Mannose 6-phosphate. ATP + D-Mannose <=> ADP + D-Mannose 6-phosphate (R01326, EC 2.7.1.1). Catalysed by hexokinase: Tsp_08386.
2) D-Mannose 6-phosphate <=> D-Mannose 1-phosphate (R01818, EC 5.4.2.8). Catalysed by phosphomannomutase: Tsp_00480.
3) D-Mannose 1-phosphate <=> GDP-mannose. GTP + D-Mannose 1-phosphate <=> Diphosphate + GDP-mannose (R00885, EC 2.7.7.13). Catalysed by mannose-1-phosphate guanylyltransferase: Tsp_09734, Tsp_12498, Tsp_13343, Tsp_08522.

[Reaction sequence 3 (genes listed for only part of it)]
1) alpha-D-Glucose => alpha-D-Glucose 6-phosphate. ATP + alpha-D-Glucose <=> ADP + alpha-D-Glucose 6-phosphate (R01786, EC 2.7.1.1). Catalysed by hexokinase: Tsp_08386.
2) alpha-D-Glucose 6-phosphate <=> D-Glucose 1-phosphate. D-Glucose 1-phosphate <=> alpha-D-Glucose 6-phosphate (R00959, EC 5.4.2.2). Catalysed by phosphoglucomutase: Tsp_09490; phosphoglucomutase / phosphopentomutase: Tsp_07190.
3) D-Glucose 1-phosphate <=> UDP-glucose. Reaction R00289. No gene is listed for this step.

[Reaction sequence 4 (genes listed for only part of it)]
1) UDP-glucose => UDP-glucuronate. UDP-glucose + H2O + 2 NAD+ <=> UDP-glucuronate + 2 NADH + 2 H+ (R00286, EC 1.1.1.22). Catalysed by UDPglucose 6-dehydrogenase: Tsp_09433.
2) UDP-glucuronate => UDP-D-xylose. UDP-glucuronate <=> UDP-D-xylose + CO2 (R01384, EC 4.1.1.35). Catalysed by UDP-glucuronate decarboxylase: Tsp_07365.
3) UDP-D-xylose <=> UDP-L-arabinose. Reaction R01473. No gene is listed for this step.

[Further reactions]
N-Acetyl-alpha-D-galactosamine 1-phosphate <=> UDP-N-acetyl-D-galactosamine. UTP + N-Acetyl-alpha-D-galactosamine 1-phosphate <=> Diphosphate + UDP-N-acetyl-D-galactosamine (R10183, EC 2.7.7.83). Catalysed by UDP-N-acetylglucosamine/UDP-N-acetylgalactosamine diphosphorylase: Tsp_05595.
N-Acetyl-D-glucosamine => N-Acetyl-D-glucosamine 6-phosphate. ATP + N-Acetyl-D-glucosamine <=> ADP + N-Acetyl-D-glucosamine 6-phosphate (R01201, EC 2.7.1.59). Catalysed by N-acetylglucosamine kinase: Tsp_00656.
D-Fructose 6-phosphate <=> D-Mannose 6-phosphate. D-Mannose 6-phosphate <=> D-Fructose 6-phosphate (R00772, EC 5.3.1.8). Catalysed by mannose-6-phosphate isomerase: Tsp_04037.
UDP-glucose <=> UDP-alpha-D-galactose (R00291, EC 5.1.3.2). Catalysed by UDP-glucose 4-epimerase: Tsp_10020.
D-Glucosamine 6-phosphate => D-Fructose 6-phosphate. D-Glucosamine 6-phosphate + H2O <=> D-Fructose 6-phosphate + Ammonia (R00765, EC 3.5.99.6). Catalysed by glucosamine-6-phosphate deaminase: Tsp_01807.
UDP-N-acetyl-alpha-D-glucosamine => Chitin. UDP-N-acetyl-alpha-D-glucosamine + Chitin <=> UDP + Chitin (R02335, EC 2.4.1.16). Catalysed by chitin synthase: Tsp_04418, Tsp_12031.
Chitin => N-Acetyl-D-glucosamine. Chitin + H2O <=> N-Acetyl-D-glucosamine + Chitin (R01206, EC 3.2.1.14). Catalysed by chitinase: Tsp_00474, Tsp_08156, Tsp_00475.
N-Acetyl-D-glucosamine 6-phosphate => D-Glucosamine 6-phosphate. N-Acetyl-D-glucosamine 6-phosphate + H2O <=> D-Glucosamine 6-phosphate + Acetate (R02059, EC 3.5.1.25). Catalysed by N-acetylglucosamine-6-phosphate deacetylase: Tsp_05040.
D-Glucosamine => D-Glucosamine 6-phosphate. ATP + D-Glucosamine <=> ADP + D-Glucosamine 6-phosphate (R01961, EC 2.7.1.1). Catalysed by hexokinase: Tsp_08386.
Chitin => Chitobiose. Chitin + H2O <=> Chitobiose + Chitin (R02334, EC 3.2.1.14). Catalysed by chitinase: Tsp_00474, Tsp_08156, Tsp_00475.
Chitobiose => N-Acetyl-D-glucosamine. Chitobiose + H2O <=> 2 N-Acetyl-D-glucosamine (R00022, EC 3.2.1.52). Catalysed by hexosaminidase: Tsp_02253.
alpha-D-Glucose 6-phosphate <=> beta-D-Fructose 6-phosphate (R02740, EC 5.3.1.9). Catalysed by glucose-6-phosphate isomerase: Tsp_05145.
alpha-D-Glucose 6-phosphate <=> D-Fructose 6-phosphate (R13199, EC 5.3.1.9). Catalysed by glucose-6-phosphate isomerase: Tsp_05145.
GDP-L-fucose <=> GDP-4-dehydro-6-deoxy-D-mannose. GDP-L-fucose + NADP+ <=> GDP-4-dehydro-6-deoxy-D-mannose + NADPH + H+ (R05692, EC 1.1.1.271). Catalysed by GDP-L-fucose synthase: Tsp_04311, Tsp_06828.
D-Fructose => D-Fructose 6-phosphate. ATP + D-Fructose <=> ADP + D-Fructose 6-phosphate (R00760, EC 2.7.1.1). Catalysed by hexokinase: Tsp_08386.
N-Acetyl-D-galactosamine => N-Acetyl-alpha-D-galactosamine 1-phosphate. N-Acetyl-D-galactosamine + ATP <=> N-Acetyl-alpha-D-galactosamine 1-phosphate + ADP (R08967, EC 2.7.1.157). Catalysed by N-acetylgalactosamine kinase: Tsp_11823, Tsp_11575, Tsp_09390.

[Other genes on the map]
Tsp_01944: NADH-cytochrome b5 reductase 2 [K00326; EC 1.6.2.2]
Tsp_02207: cytochrome b5 reductase 4 [K00326; EC 1.6.2.2]
Tsp_01947: NADH-cytochrome b5 reductase 2 [K00326; EC 1.6.2.2]
Tsp_07896: GDP-mannose 4,6-dehydratase [K01711; EC 4.2.1.47]

[Compounds on the reference map, across all species]
UDP-glucose; D-Glucose; UDP-N-acetyl-alpha-D-glucosamine; UDP-alpha-D-galactose; D-Fructose 6-phosphate; D-Fructose; GDP-mannose; D-Glucose 1-phosphate; N-Acetyl-D-glucosamine; D-Mannose; UDP-glucuronate; D-Xylose; UDP-D-xylose; D-Glucuronate; UDP-N-acetyl-D-galactosamine; D-Arabinose; L-Arabinose; alpha-D-Glucose; D-Mannose 6-phosphate; GDP-L-fucose; D-Glucosamine; D-Galacturonate; D-Glucosamine 6-phosphate; N-Acetyl-D-glucosamine 6-phosphate; GDP-glucose; alpha-D-Galactose 1-phosphate; Chitin; ADP-glucose; CDP-glucose; UDP-D-galacturonate; D-Mannose 1-phosphate; N-Acetyl-D-mannosamine; alpha-D-Glucose 6-phosphate; Pectin; Chitosan; dTDP-glucose; UDP-L-arabinose; GDP-D-mannuronate; alpha-D-Galactose; L-Fucose; UDP-N-acetylmuramate; N-Acetyl-D-galactosamine; UDP-N-acetyl-D-mannosamine; UDP-apiose; Chitobiose; D-Galactosamine; GDP-L-galactose; 1,4-beta-D-Xylan; Arabinan; N-Acetylmuramate; L-Fucose 1-phosphate; UDP-alpha-D-galactofuranose; alpha-D-Xylose 1-phosphate; beta-L-Arabinose 1-phosphate; 1-Phospho-alpha-D-galacturonate; N-Acetyl-D-mannosamine 6-phosphate; N-Acetyl-alpha-D-glucosamine 1-phosphate; UDP-N-acetyl-3-(1-carboxyvinyl)-D-glucosamine; D-Glucuronate 1-phosphate; D-Glucosaminide; alpha-D-Glucosamine 1-phosphate; N-Acetyl-D-galactosamine 6-phosphate; D-Galactosamine 6-phosphate; UDP-6-sulfoquinovose; GDP-L-gulose; alpha-D-Arabinopyranose 1-phosphate; N-Acetylmuramic acid 6-phosphate; GDP-D-arabinopyranose; N-Acetyl-alpha-D-galactosamine 1-phosphate; UDP-L-arabinofuranose; 1,6-Anhydro-N-acetyl-beta-muramate; N-Acetylmuramic acid alpha-1-phosphate; alpha-D-Galactosamine 1-phosphate

This pathway is Amino sugar and nucleotide sugar metabolism - Trichinella spiralis.
KEGG pathway tsp00520
Class: Metabolism > Glycan biosynthesis and metabolism

[Modules complete in this genome]
UDP-GlcNAc biosynthesis, eukaryotes, Fru-6P => UDP-GlcNAc (M00892)
UDP-GlcNAc biosynthesis, GlcNAc => UDP-GlcNAc (M01003)
GDP-Man biosynthesis, Man => GDP-Man (M01015)
GDP-Man biosynthesis, Fru-6P => GDP-Man (M01000)

[Related pathways]
Glycolysis / Gluconeogenesis; Pentose and glucuronate interconversions; Fructose and mannose metabolism; Galactose metabolism; Ascorbate and aldarate metabolism; Starch and sucrose metabolism; N-Glycan biosynthesis; Biosynthesis of various nucleotide sugars
